Pathway: Folate biosynthesis - Chlamydia pneumoniae TW-183
KEGG pathway cpt00790
Organism: Chlamydia pneumoniae TW-183 (Prokaryotes > Bacteria > Chlamydiota > Chlamydia)
Derived from the reference map by orthology, which does not show that the pathway is active here.
Class: Metabolism > Metabolism of cofactors and vitamins

## Tetrahydrofolate biosynthesis, mediated by ribA and trpF, GTP => THF (module M00840, partly present)
Step 1: GTP => 2,5-Diamino-6-(5-phospho-D-ribosylamino)pyrimidin-4(3H)-one. GTP + 4 H2O <=> Formate + 2,5-Diamino-6-(5-phospho-D-ribosylamino)pyrimidin-4(3H)-one + 2 Orthophosphate (R00425, EC 3.5.4.25). Catalysed by 3,4-dihydroxy 2-butanone 4-phosphate synthase / GTP cyclohydrolase II: CpB0901.
Step 2: 2,5-Diamino-6-(5-phospho-D-ribosylamino)pyrimidin-4(3H)-one => Dihydroneopterin phosphate. Reaction R11072. No gene is listed for this step.
Step 3: Dihydroneopterin phosphate => 7,8-Dihydroneopterin. Reaction R04621. No gene is listed for this step.
Step 4: 7,8-Dihydroneopterin => 6-(Hydroxymethyl)-7,8-dihydropterin. 7,8-Dihydroneopterin <=> Glycolaldehyde + 6-(Hydroxymethyl)-7,8-dihydropterin (R03504, EC 4.1.2.25). Catalysed by 7,8-dihydroneopterin aldolase/epimerase/oxygenase: CpB0785.
Step 5: 6-(Hydroxymethyl)-7,8-dihydropterin => 6-Hydroxymethyl-7,8-dihydropterin diphosphate. ATP + 6-(Hydroxymethyl)-7,8-dihydropterin <=> AMP + 6-Hydroxymethyl-7,8-dihydropterin diphosphate (R03503, EC 2.7.6.3). Catalysed by 2-amino-4-hydroxy-6-hydroxymethyldihydropteridine diphosphokinase / dihydropteroate synthase: CpB0786.
Step 6: From the product of step 4: 6-(Hydroxymethyl)-7,8-dihydropterin => Dihydropteroate. 6-(Hydroxymethyl)-7,8-dihydropterin + 4-Aminobenzoate <=> Dihydropteroate + H2O (R03066, EC 2.5.1.15). Catalysed by 2-amino-4-hydroxy-6-hydroxymethyldihydropteridine diphosphokinase / dihydropteroate synthase: CpB0786.
Step 7: From the product of step 5: 6-Hydroxymethyl-7,8-dihydropterin diphosphate => Dihydropteroate. 6-Hydroxymethyl-7,8-dihydropterin diphosphate + 4-Aminobenzoate <=> Diphosphate + Dihydropteroate (R03067, EC 2.5.1.15). Catalysed by 2-amino-4-hydroxy-6-hydroxymethyldihydropteridine diphosphokinase / dihydropteroate synthase: CpB0786.
Step 8: Dihydropteroate => Dihydrofolate. ATP + Dihydropteroate + L-Glutamate <=> ADP + Orthophosphate + Dihydrofolate (R02237, EC 6.3.2.12, 6.3.2.17). Catalysed by dihydrofolate synthase / folylpolyglutamate synthase: CpB0788.
Step 9: Dihydrofolate <=> Tetrahydrofolate. Tetrahydrofolate + NAD+ <=> Dihydrofolate + NADH + H+ (R00936, EC 1.5.1.3). Catalysed by dihydrofolate reductase: CpB0787. Alternatively: Tetrahydrofolate + NADP+ <=> Dihydrofolate + NADPH + H+ (R00939, EC 1.5.1.3). Catalysed by dihydrofolate reductase: CpB0787.

## Further reactions
- 7,8-Dihydroneopterin => 7,8-Dihydroxanthopterin. 7,8-Dihydroneopterin + Oxygen <=> 7,8-Dihydroxanthopterin + Formate + Glycolaldehyde (R11037, EC 1.13.11.81). Catalysed by 7,8-dihydroneopterin aldolase/epimerase/oxygenase: CpB0785.
- 7,8-Dihydroneopterin <=> 7,8-Dihydromonapterin (R11073, EC 5.1.99.8). Catalysed by 7,8-dihydroneopterin aldolase/epimerase/oxygenase: CpB0785.
- Dihydrofolate <=> Folate. Dihydrofolate + NAD+ <=> Folate + NADH + H+ (R02235, EC 1.5.1.3). Catalysed by dihydrofolate reductase: CpB0787.
- Folate => Tetrahydrofolate. Tetrahydrofolate + 2 NAD+ <=> Folate + 2 NADH + 2 H+ (R00937, EC 1.5.1.3). Catalysed by dihydrofolate reductase: CpB0787.
- Tetrahydrofolate <=> THF-L-glutamate. ATP + Tetrahydrofolate + L-Glutamate <=> ADP + Orthophosphate + THF-L-glutamate (R00942, EC 6.3.2.17). Catalysed by dihydrofolate synthase / folylpolyglutamate synthase: CpB0788.
- Folate => Tetrahydrofolate. Tetrahydrofolate + 2 NADP+ <=> Folate + 2 NADPH + 2 H+ (R00940, EC 1.5.1.3). Catalysed by dihydrofolate reductase: CpB0787.
- Dihydrofolate <=> Folate. Dihydrofolate + NADP+ <=> Folate + NADPH + H+ (R02236, EC 1.5.1.3). Catalysed by dihydrofolate reductase: CpB0787.
- 7,8-Dihydrobiopterin => Tetrahydrobiopterin. Tetrahydrobiopterin + NADP+ <=> 7,8-Dihydrobiopterin + NADPH + H+ (R11765, EC 1.5.1.3). Catalysed by dihydrofolate reductase: CpB0787.
- THF-polyglutamate <=> THF-polyglutamate. ATP + THF-polyglutamate(n) + L-Glutamate <=> ADP + Orthophosphate + THF-polyglutamate(n+1) (R04241, EC 6.3.2.17). Catalysed by dihydrofolate synthase / folylpolyglutamate synthase: CpB0788.

## Compounds on the reference map, across all species
GTP; Tetrahydrofolate; 5-Phospho-alpha-D-ribose 1-diphosphate; 4-Hydroxybenzoate; Chorismate; Glycolaldehyde; Dihydrobiopterin; Tetrahydrobiopterin; Dihydrofolate; Folate; 4-Aminobenzoate; Sepiapterin; Dihydropteroate; 5,6,7,8-Tetrahydromethanopterin; 6-(Hydroxymethyl)-7,8-dihydropterin; 2,5-Diamino-6-(5-phospho-D-ribosylamino)pyrimidin-4(3H)-one; Pyrimidodiazepine; 7,8-Dihydrobiopterin; THF-polyglutamate; 6-Pyruvoyltetrahydropterin; 6-Lactoyl-5,6,7,8-tetrahydropterin; 6-Hydroxymethyl-7,8-dihydropterin diphosphate; 7,8-Dihydroneopterin; 7,8-Dihydroneopterin 3'-triphosphate; Formamidopyrimidine nucleoside triphosphate; 2,5-Diaminopyrimidine nucleoside triphosphate; Molybdopterin; Dihydroneopterin phosphate; Neopterin; 7,8-Dihydromethanopterin; 2,5-Diamino-6-(5'-triphosphoryl-3',4'-trihydroxy-2'-oxopentyl)-amino-4-oxopyrimidine; Biopterin; THF-L-glutamate; 4-Amino-4-deoxychorismate; 4a-Hydroxytetrahydrobiopterin; 7-Cyano-7-carbaguanine; 7-Aminomethyl-7-carbaguanine; Molybdoenzyme molybdenum cofactor; Precursor Z; Tetrahydrosarcinapterin; Adenylated molybdopterin; Guanylyl molybdenum cofactor; 6-Carboxy-5,6,7,8-tetrahydropterin; 7-Carboxy-7-carbaguanine; L-threo-Tetrahydrobiopterin; 4-(beta-D-Ribofuranosyl)aniline 5'-phosphate; N-[(7,8-Dihydropterin-6-yl)methyl]-4-(beta-D-ribofuranosyl)aniline 5'-phosphate; 7,8-Dihydroneopterin 2'-phosphate; 7,8-Dihydroneopterin 2',3'-cyclic phosphate; 5,6,7,8-Tetrahydromonapterin; 7,8-Dihydromonapterin; 7,8-Dihydroxanthopterin; 7,8-Dihydromonapterin 3'-triphosphate; 4-(beta-D-Ribofuranosyl)phenol 5'-phosphate; (8S)-3',8-Cyclo-7,8-dihydroguanosine 5'-triphosphate; Cytidylyl molybdenum cofactor; Thio-molybdenum cofactor; 6-(1'-Hydroxy-2'-oxopropyl)-tetrahydropterin

## Related pathways
- Purine metabolism; Phenylalanine, tyrosine and tryptophan biosynthesis; One carbon pool by folate; Methane metabolism
